One subsystem of EMBL GEMs Pseudomonas aestusnigri VGXO14, a genome-scale metabolic model of Pseudomonas aestusnigri VGXO14: 26 reactions and 17 genes.
The model file names no subsystems; reactions are grouped by the subsystem or pathway that their identifiers have in BiGG, VMH, KEGG or MetaCyc, so a group may be only a fragment of its pathway.

1. Murein D,D-endopeptidase (murein5px4p) (periplasm)
   H2O + Two disacharide linked murein units, pentapeptide crosslinked tetrapeptide (A2pm->D-ala) (middle of chain) → Two linked disacharide pentapeptide and tetrapeptide murein units (uncrosslinked, middle of chain)  (periplasm)
   Genes: WP_088274070.1

2. Murein D,D-endopeptidase (murein4px4px4p) (periplasm)
   H2O + Three disacharide linked murein units (tetrapeptide crosslinked tetrapeptide (A2pm->D-ala) & tetrapeptide corsslinked tetrapeptide (A2pm->D-ala)) (middle of chain) → Three disacharide linked murein units (tetrapeptide crosslinked tetrapeptide (A2pm->D-ala), one uncrosslinked tetrapaptide) (middle of chain)  (periplasm)
   Genes: WP_088274070.1

3. Murein lytic transglycosylase (murein4px4p4p) (periplasm)
   Three disacharide linked murein units (tetrapeptide crosslinked tetrapeptide (A2pm->D-ala), one uncrosslinked tetrapaptide) (middle of chain) → N-Acetyl-D-glucosamine(anhydrous)N-Acetylmuramyl-tetrapeptide + Two disacharide linked murein units, tetrapeptide corsslinked tetrapeptide (A2pm->D-ala) (middle of chain)  (periplasm)
   Genes: WP_088273480.1 or mltF or QUD69_RS00275 or WP_088276517.1 or WP_088276544.1

4. N-Acetyl-D-glucosamine(anhydrous)N-Acetylmuramyl-tetrapeptide amidase (periplasm)
   N-Acetyl-D-glucosamine(anhydrous)N-Acetylmuramyl-tetrapeptide + H2O → L-alanine-D-glutamate-meso-2,6-diaminoheptanedioate-D-alanine + N-Acetyl-D-glucosamine(anhydrous)N-Acetylmuramic acid  (periplasm)
   Genes: WP_088273908.1

5. GlcNAc-anhMurNAc transport in via proton symport (periplasm)
   N-Acetyl-D-glucosamine(anhydrous)N-Acetylmuramic acid [periplasm] + H+ [periplasm] → N-Acetyl-D-glucosamine(anhydrous)N-Acetylmuramic acid [cytosol] + H+ [cytosol]
   Genes: WP_088275634.1

6. N-Acetyl-D-glucosamine(anhydrous)N-Acetylmuramyl beta -1,4-N-acetylglucosaminidase
   N-Acetyl-D-glucosamine(anhydrous)N-Acetylmuramic acid + H2O → N-Acetyl-D-glucosamine + 1,6-anhydrous-N-Acetylmuramate  (cytosol)
   Genes: WP_088276500.1

7. N-acetylglucosamine kinase, EC 2.7.1.59
   N-Acetyl-D-glucosamine + ATP → N-Acetyl-D-glucosamine 6-phosphate + ADP + H+  (cytosol)

8. 1,6-anhydrous-N-Acetylmuramate kinase
   1,6-anhydrous-N-Acetylmuramate + ATP + H2O → N-acetylmuramate 6-phosphate + ADP + H+  (cytosol)
   Genes: WP_088277497.1

9. GlcNAc-anhMurNAc tetrapeptide transport in via proton symport (periplasm)
   N-Acetyl-D-glucosamine(anhydrous)N-Acetylmuramyl-tetrapeptide [periplasm] + H+ [periplasm] → N-Acetyl-D-glucosamine(anhydrous)N-Acetylmuramyl-tetrapeptide [cytosol] + H+ [cytosol]
   Genes: WP_088275634.1

10. N-Acetyl-D-glucosamine(anhydrous)N-Acetylmuramyl-tetrapeptide amidase
   N-Acetyl-D-glucosamine(anhydrous)N-Acetylmuramyl-tetrapeptide + H2O → L-alanine-D-glutamate-meso-2,6-diaminoheptanedioate-D-alanine + N-Acetyl-D-glucosamine(anhydrous)N-Acetylmuramic acid  (cytosol)
   Genes: WP_088275643.1

11. UDP-N-acetylmuramate:L-alanyl-gamma-D-glutamyl-meso-diaminopimelate-D-alanine ligase
   L-alanine-D-glutamate-meso-2,6-diaminoheptanedioate-D-alanine + ATP + UDP-N-acetylmuramate → ADP + H+ + Phosphate + UDP-N-acetylmuramoyl-L-alanyl-D-gamma-glutamyl-meso-2,6-diaminopimelate-D-alanine  (cytosol)
   Genes: WP_088273469.1

12. UDP-N-acetylmuramoyl-L-alanyl-D-gamma-glutamyl-meso-2,6-diaminopimelate-D-alanine L,D-carboxypeptidase
   H2O + UDP-N-acetylmuramoyl-L-alanyl-D-gamma-glutamyl-meso-2,6-diaminopimelate-D-alanine → D-Alanine + UDP-N-acetylmuramoyl-L-alanyl-D-gamma-glutamyl-meso-2,6-diaminopimelate  (cytosol)

13. N-Acetyl-D-glucosamine(anhydrous)N-Acetylmuramyl-tetrapeptide beta -1,4-N-acetylglucosaminidase
   N-Acetyl-D-glucosamine(anhydrous)N-Acetylmuramyl-tetrapeptide + H2O → N-Acetyl-D-glucosamine + 1,6-anhydrous-N-Acetylmuramyl-tetrapeptide  (cytosol)
   Genes: WP_088276500.1

14. Anhydrous-N-Acetylmuramyl-tetrapeptide amidase
   1,6-anhydrous-N-Acetylmuramyl-tetrapeptide + H2O → L-alanine-D-glutamate-meso-2,6-diaminoheptanedioate-D-alanine + 1,6-anhydrous-N-Acetylmuramate  (cytosol)
   Genes: WP_088275643.1

15. Murein D,D-endopeptidase (murein4px4p) (periplasm)
   H2O + Two disacharide linked murein units, tetrapeptide corsslinked tetrapeptide (A2pm->D-ala) (middle of chain) → Two linked disacharide tetrapeptide murein units (uncrosslinked, middle of chain)  (periplasm)
   Genes: WP_088274070.1

16. Murein lytic transglycosylase (murein4p4p) (periplasm)
   Two linked disacharide tetrapeptide murein units (uncrosslinked, middle of chain) → 2 N-Acetyl-D-glucosamine(anhydrous)N-Acetylmuramyl-tetrapeptide  (periplasm)
   Genes: WP_088273480.1 or mltF or QUD69_RS00275 or WP_088276517.1 or WP_088276544.1

17. Murein L,D-endopeptidase (murein3px3p) (periplasm)
   H2O + Two disacharide linked murein units, tripeptide crosslinked tripeptide (A2pm->A2pm) (middle of chain) → Two linked disacharide tripeptide murein units (uncrosslinked, middle of chain)  (periplasm)
   Genes: WP_088274841.1 or WP_088275439.1 or WP_088275522.1 or WP_088276143.1 or QUD69_RS03505

18. Murein lytic transglycosylase (murein3p3p) (periplasm)
   Two linked disacharide tripeptide murein units (uncrosslinked, middle of chain) → 2 N-Acetyl-D-glucosamine(anhydrous)N-Acetylmuramyl-tripeptide  (periplasm)
   Genes: WP_088273480.1 or mltF or QUD69_RS00275 or WP_088276517.1 or WP_088276544.1

19. N-Acetyl-D-glucosamine(anhydrous)N-Acetylmuramyl-tripeptide amidase (periplasm)
   N-Acetyl-D-glucosamine(anhydrous)N-Acetylmuramyl-tripeptide + H2O → L-alanine-D-glutamate-meso-2,6-diaminoheptanedioate + N-Acetyl-D-glucosamine(anhydrous)N-Acetylmuramic acid  (periplasm)
   Genes: WP_088273908.1

20. GlcNAc-anhMurNAc tripeptide transport in via proton symport (periplasm)
   N-Acetyl-D-glucosamine(anhydrous)N-Acetylmuramyl-tripeptide [periplasm] + H+ [periplasm] → N-Acetyl-D-glucosamine(anhydrous)N-Acetylmuramyl-tripeptide [cytosol] + H+ [cytosol]
   Genes: WP_088275634.1

21. N-Acetyl-D-glucosamine(anhydrous)N-Acetylmuramyl-tripeptide amidase
   N-Acetyl-D-glucosamine(anhydrous)N-Acetylmuramyl-tripeptide + H2O → L-alanine-D-glutamate-meso-2,6-diaminoheptanedioate + N-Acetyl-D-glucosamine(anhydrous)N-Acetylmuramic acid  (cytosol)
   Genes: WP_088275643.1

22. UDP-N-acetylmuramate:L-alanyl-gamma-D-glutamyl-meso-diaminopimelate ligase
   L-alanine-D-glutamate-meso-2,6-diaminoheptanedioate + ATP + UDP-N-acetylmuramate → ADP + H+ + Phosphate + UDP-N-acetylmuramoyl-L-alanyl-D-gamma-glutamyl-meso-2,6-diaminopimelate  (cytosol)
   Genes: WP_088273469.1

23. N-Acetyl-D-glucosamine(anhydrous)N-Acetylmuramyl-tripeptide beta -1,4-N-acetylglucosaminidase
   N-Acetyl-D-glucosamine(anhydrous)N-Acetylmuramyl-tripeptide + H2O → N-Acetyl-D-glucosamine + 1,6-anhydrous-N-Acetylmuramyl-tripeptide  (cytosol)
   Genes: WP_088276500.1

24. Anhydrous-N-Acetylmuramyl-tripeptide amidase
   1,6-anhydrous-N-Acetylmuramyl-tripeptide + H2O → L-alanine-D-glutamate-meso-2,6-diaminoheptanedioate + 1,6-anhydrous-N-Acetylmuramate  (cytosol)
   Genes: WP_088275643.1

25. Murein L,D-endopeptidase (murein5px3p) (periplasm)
   H2O + Two disacharide linked murein units, pentapeptide corsslinked tripeptide (A2pm->A2pm) (middle of chain) → Two linked disacharide pentapeptide and tripeptide murein units (uncrosslinked, middle of chain)  (periplasm)
   Genes: WP_088274841.1 or WP_088275439.1 or WP_088275522.1 or WP_088276143.1 or QUD69_RS03505

26. Murein lytic transglycosylase (murein4p3p) (periplasm)
   Two linked disacharide tetrapeptide and tripeptide murein units (uncrosslinked, middle of chain) → N-Acetyl-D-glucosamine(anhydrous)N-Acetylmuramyl-tripeptide + N-Acetyl-D-glucosamine(anhydrous)N-Acetylmuramyl-tetrapeptide  (periplasm)
   Genes: WP_088273480.1 or mltF or QUD69_RS00275 or WP_088276517.1 or WP_088276544.1

Subsystem: Murein Recycling